16S rRNA modification in Sandaracinus amylolyticus DSM 53668

Genome GCF_000737325.1 (Myxococcota); 11 of 16 orthologous groups present.

- RsmA, 16S rRNA A1518 and A1519 N6-dimethyltransferase RsmA/KsgA/DIM1 (COG0030; EC 2.1.1.182): DB32_RS27050 (WP_053235532.1, 277 aa)
- RsmB, 16S rRNA C967 or C1407 C5-methylase, RsmB/RsmF family (COG0144; EC 2.1.1.176): DB32_RS12210 (WP_053232605.1, 436 aa)
- RsmD, 16S rRNA G966 N2-methylase RsmD (COG0742; EC 2.1.1.171): DB32_RS04780 (WP_053231236.1, 193 aa)
- RsmE, 16S rRNA U1498 N3-methylase RsmE (COG1385; EC 2.1.1.193): DB32_RS28915 (WP_053235871.1, 243 aa), DB32_RS30250 (WP_053236126.1, 247 aa)
- RsmG, 16S rRNA G527 N7-methylase RsmG (COG0357; EC 2.1.1.170): DB32_RS27190 (WP_053235556.1, 204 aa)
- RmsH, 16S rRNA C1402 N4-methylase RsmH (COG0275; EC 2.1.1.199): DB32_RS21750 (WP_053234573.1, 299 aa)
- RsmI, 16S rRNA C1402 (ribose-2'-O) methylase RsmI (COG0313; EC 2.1.1.198): DB32_RS21675 (WP_053234558.1, 279 aa)
- RimM, 16S rRNA maturation factor RimM (COG0806): DB32_RS19360 (WP_053233990.1, 181 aa)
- RsuA, 16S rRNA U516 or 23S rRNA U2605 pseudouridylate synthase RsuA (COG1187; EC 5.4.99.19): DB32_RS16325 (WP_075097535.1, 350 aa)
- YbeY, 16S rRNA maturation RNase YbeY (COG0319): DB32_RS22465 (WP_053234695.1, 157 aa)
- RlmE, 16S rRNA U1369 methylase RlmE/FtsJ (COG0293): DB32_RS20905 (WP_053234416.1, 204 aa)
Not found in this genome: RsmC (COG2813), IMP4 (COG2136), Nop10 (COG2260), Tsr3 (COG2042), GAR1 (COG3277)
